EMBL GEMs Lysinibacillus sinduriensis BLB 1 JCM 15800: Murein Biosynthesis
Organism: Lysinibacillus sinduriensis BLB 1 JCM 15800
11 reactions and 5 genes.
The model file names no subsystems; reactions are grouped by the subsystem or pathway that their identifiers have in BiGG, VMH, KEGG or MetaCyc, so a group may be only a fragment of its pathway.

1. N-Acetylneuraminate pyruvate-lyase, EC 2.5.1.56
   N-Acetyl-D-mannosamine + H2O + Phosphoenolpyruvate -> N-Acetylneuraminate + Phosphate  (cytosol)
   Genes: WP_036199081.1

2. Murein D,D-carboxypeptidase (murein5p3p) (periplasm), EC 3.4.16.4
   H2O + Two linked disacharide pentapeptide and tripeptide murein units (uncrosslinked, middle of chain) -> D-Alanine + Two linked disacharide tetrapeptide and tripeptide murein units (uncrosslinked, middle of chain)  (periplasm)
   Genes: WP_036201835.1

3. Murein polymerizing transglycosylase
   2 Undecaprenyl-diphospho-N-acetylmuramoyl-(N-acetylglucosamine)-L-ala-D-glu-meso-2,6-diaminopimeloyl-D-ala-D-ala [cytosol] -> 2 H+ [cytosol] + 2 Undecaprenyl diphosphate [cytosol] + Two linked disacharide pentapeptide murein units (uncrosslinked, middle of chain) [periplasm]
   Genes: WP_036200064.1 or WP_036202747.1

4. Murein crosslinking transpeptidase 1A:(A2pm->D-ala) (periplasm)
   Two linked disacharide pentapeptide murein units (uncrosslinked, middle of chain) -> D-Alanine + Two disacharide linked murein units, pentapeptide crosslinked tetrapeptide (A2pm->D-ala) (middle of chain)  (periplasm)
   Genes: WP_036198356.1

5. Murein D,D-carboxypeptidase (murein5px4p) (periplasm), EC 3.4.16.4
   H2O + Two disacharide linked murein units, pentapeptide crosslinked tetrapeptide (A2pm->D-ala) (middle of chain) -> D-Alanine + Two disacharide linked murein units, tetrapeptide corsslinked tetrapeptide (A2pm->D-ala) (middle of chain)  (periplasm)
   Genes: WP_036201835.1

6. Murein crosslinking transpeptidase 1B:(A2pm->A2pm) (periplasm)
   Two linked disacharide pentapeptide murein units (uncrosslinked, middle of chain) -> D-Alanyl-D-alanine + Two disacharide linked murein units, pentapeptide corsslinked tripeptide (A2pm->A2pm) (middle of chain)  (periplasm)
   Genes: WP_036198356.1

7. Murein D,D-carboxypeptidase (murein5p5p) (periplasm), EC 3.4.16.4
   H2O + Two linked disacharide pentapeptide murein units (uncrosslinked, middle of chain) -> D-Alanine + Two linked disacharide pentapeptide and tetrapeptide murein units (uncrosslinked, middle of chain)  (periplasm)
   Genes: WP_036201835.1

8. Murein D,D-carboxypeptidase (murein5p4p) (periplasm), EC 3.4.16.4
   H2O + Two linked disacharide pentapeptide and tetrapeptide murein units (uncrosslinked, middle of chain) -> D-Alanine + Two linked disacharide tetrapeptide murein units (uncrosslinked, middle of chain)  (periplasm)
   Genes: WP_036201835.1

9. Murein polymerizing transglycosylase 2 (three linked units)
   Undecaprenyl-diphospho-N-acetylmuramoyl-(N-acetylglucosamine)-L-ala-D-glu-meso-2,6-diaminopimeloyl-D-ala-D-ala [cytosol] + Two linked disacharide pentapeptide murein units (uncrosslinked, middle of chain) [periplasm] -> H+ [cytosol] + Undecaprenyl diphosphate [cytosol] + Three linked disacharide pentapeptide murein units (uncrosslinked, middle of chain) [periplasm]

10. Murein crosslinking transpeptidase 1A:(A2pm->D-ala) (periplasm)
   Three linked disacharide pentapeptide murein units (uncrosslinked, middle of chain) -> 2 D-Alanine + Three disacharide linked murein units (pentapeptide crosslinked tetrapeptide (A2pm->D-ala) tetrapeptide corsslinked tetrapeptide (A2pm->D-ala)) (middle of chain)  (periplasm)
   Genes: WP_036198356.1

11. Murein D,D-carboxypeptidase (murein5px4px4p) (periplasm), EC 3.4.16.4
   H2O + Three disacharide linked murein units (pentapeptide crosslinked tetrapeptide (A2pm->D-ala) tetrapeptide corsslinked tetrapeptide (A2pm->D-ala)) (middle of chain) -> D-Alanine + Three disacharide linked murein units (tetrapeptide crosslinked tetrapeptide (A2pm->D-ala) & tetrapeptide corsslinked tetrapeptide (A2pm->D-ala)) (middle of chain)  (periplasm)
   Genes: WP_036201835.1

Genes: WP_036199081.1, WP_036198356.1, WP_036201835.1, WP_036200064.1, WP_036202747.1